Selenocysteinyl-tRNA(Sec) biosynthesis in Xanthomonas hyacinthi

Class: Aminoacyl-tRNA biosynthesis. Proteins placed by automatic annotation (unreviewed entries).

Sub-pathway: L-seryl-tRNA(Sec) from L-serine and tRNA(Sec)
Step 1 of 1: serine--tRNA ligase (EC 6.1.1.11). Genes: serS (XhyaCFBP1156_16535, A0A2S7ESC6)
  tRNA(Ser) + L-serine + ATP = L-seryl-tRNA(Ser) + AMP + diphosphate + H(+) [RHEA:12292]
  tRNA(Sec) + L-serine + ATP = L-seryl-tRNA(Sec) + AMP + diphosphate + H(+) [RHEA:42580]
